MapMan bin: Phytohormone action > jasmonic acid > perception and signal transduction > receptor complex
Species: Fragaria vesca
Database: MapMan bin assignment (PLAZA 5.0)
Identifier: 11.7.2.1
Parent bin: Phytohormone action > jasmonic acid > perception and signal transduction
Child terms with annotated genes: Phytohormone action > jasmonic acid > perception and signal transduction > receptor complex > component COI (1); Phytohormone action > jasmonic acid > perception and signal transduction > receptor complex > component JAZ (1)

Phytohormone action > jasmonic acid > perception and signal transduction > receptor complex > component COI (1):
FvH4_7g24000

Phytohormone action > jasmonic acid > perception and signal transduction > receptor complex > component JAZ (1):
FvH4_6g35140
